A KEGG organism pathway
Organism: Virgibacillus salarius (Prokaryotes > Bacteria > Bacilli > Virgibacillus)
The steps and any description are KEGG's general ones. This genome's genes are matched to them by orthology.
Only part of this genome's gene assignments is listed here.

[Reactions]
  (S)-3-Hydroxy-3-methylglutaryl-CoA => Acetoacetate + Acetyl-CoA. (S)-3-Hydroxy-3-methylglutaryl-CoA <=> Acetyl-CoA + Acetoacetate (R01360, EC 4.1.3.4). Catalysed by hydroxymethylglutaryl-CoA lyase: PD280_10815.
  Succinate <=> Fumarate. Quinone + Succinate <=> Hydroquinone + Fumarate (R02164, EC 1.3.5.1). Catalysed by succinate dehydrogenase flavoprotein subunit: sdhA (PD280_14300); succinate dehydrogenase iron-sulfur subunit: sdhB (PD280_14305).
  (R)-Malate <=> Pyruvate. (R)-Malate + NAD+ <=> Pyruvate + CO2 + NADH + H+ (R00215, EC 1.1.1.83). Catalysed by tartrate dehydrogenase/decarboxylase / D-malate dehydrogenase: PD280_19330.
  Pyruvate => (S)-2-Acetolactate. (S)-2-Acetolactate + CO2 <=> 2 Pyruvate (R00226, EC 2.2.1.6). Catalysed by acetolactate synthase I/III small subunit: ilvN (PD280_11225).
  (R)-Acetoin <=> (R,R)-Butane-2,3-diol. (R,R)-Butane-2,3-diol + NAD+ <=> (R)-Acetoin + NADH + H+ (R02946, EC 1.1.1.4). Catalysed by (R,R)-butanediol dehydrogenase / meso-butanediol dehydrogenase / diacetyl reductase: PD280_10685.
  Diacetyl => (R)-Acetoin. (R)-Acetoin + NAD+ <=> Diacetyl + NADH + H+ (R02855, EC 1.1.1.303). Catalysed by (R,R)-butanediol dehydrogenase / meso-butanediol dehydrogenase / diacetyl reductase: PD280_10685.
  Butanoyl-CoA <=> Butanoylphosphate. Butanoyl-CoA + Orthophosphate <=> CoA + Butanoylphosphate (R01174, EC 2.3.1.19). Catalysed by phosphate butyryltransferase: yqiS (PD280_15685).
  Crotonoyl-CoA <=> (S)-3-Hydroxybutanoyl-CoA. (S)-3-Hydroxybutanoyl-CoA <=> Crotonoyl-CoA + H2O (R03026, EC 4.2.1.17). Catalysed by enoyl-CoA hydratase: PD280_03565.
  meso-2,3-Butanediol <=> (S)-Acetoin. meso-2,3-Butanediol + NAD+ <=> (S)-Acetoin + NADH + H+ (R10504, EC 1.1.1.-). Catalysed by (R,R)-butanediol dehydrogenase / meso-butanediol dehydrogenase / diacetyl reductase: PD280_10685.

The pathway described above: Butanoate metabolism - Virgibacillus salarius
KEGG pathway vss00650
Class: Metabolism > Carbohydrate metabolism
